Isopentenyl diphosphate biosynthesis via DXP pathway in Clostridium cadaveris

Class: Isoprenoid biosynthesis. Proteins placed by automatic annotation (unreviewed entries).

Sub-pathway: isopentenyl diphosphate from 1-deoxy-D-xylulose 5-phosphate
Step 1 of 6: 1-deoxy-D-xylulose-5-phosphate reductoisomerase (EC 1.1.1.267). Genes: dxr (SAMN04487885_101231, A0A1I2J8P9)
  2-C-methyl-D-erythritol 4-phosphate + NADP(+) = 1-deoxy-D-xylulose 5-phosphate + NADPH + H(+) [RHEA:13717]
Step 2 of 6: 2-C-methyl-D-erythritol 4-phosphate cytidylyltransferase (EC 2.7.7.60). Genes: ispD (SAMN04487885_13410, A0A1I2PXE3)
  2-C-methyl-D-erythritol 4-phosphate + CTP + H(+) = 4-CDP-2-C-methyl-D-erythritol + diphosphate [RHEA:13429]
Step 3 of 6: 4-(cytidine 5'-diphospho)-2-C-methyl-D-erythritol kinase (EC 2.7.1.148). Genes: ispE (SAMN04487885_11033, A0A1I2LEV3)
  4-CDP-2-C-methyl-D-erythritol + ATP = 4-CDP-2-C-methyl-D-erythritol 2-phosphate + ADP + H(+) [RHEA:18437]
Step 4 of 6: 2-C-methyl-D-erythritol 2,4-cyclodiphosphate synthase (EC 4.6.1.12). Genes: ispF (SAMN04487885_12921, A0A1I2PIV4)
  4-CDP-2-C-methyl-D-erythritol 2-phosphate = 2-C-methyl-D-erythritol 2,4-cyclic diphosphate + CMP [RHEA:23864]
Step 5 of 6: (E)-4-hydroxy-3-methylbut-2-enyl-diphosphate synthase (flavodoxin) (EC 1.17.7.3). Genes: ispG (SAMN04487885_101229, A0A1I2J962)
  (2E)-4-hydroxy-3-methylbut-2-enyl diphosphate + oxidized [flavodoxin] + H2O + 2 H(+) = 2-C-methyl-D-erythritol 2,4-cyclic diphosphate + reduced [flavodoxin] [RHEA:43604]
Step 6 of 6: 4-hydroxy-3-methylbut-2-enyl diphosphate reductase (EC 1.17.7.4). Genes: ispH (SAMN04487885_101191, A0A1I2J7T0)
  isopentenyl diphosphate + 2 oxidized [2Fe-2S]-[ferredoxin] + H2O = (2E)-4-hydroxy-3-methylbut-2-enyl diphosphate + 2 reduced [2Fe-2S]-[ferredoxin] + 2 H(+) [RHEA:24488]
  dimethylallyl diphosphate + 2 oxidized [2Fe-2S]-[ferredoxin] + H2O = (2E)-4-hydroxy-3-methylbut-2-enyl diphosphate + 2 reduced [2Fe-2S]-[ferredoxin] + 2 H(+) [RHEA:24825]
